A KEGG organism pathway
Organism: Komagataeibacter oboediens (Prokaryotes > Bacteria > Alphaproteobacteria > Komagataeibacter)
Genes are placed on KEGG's reference pathway by orthology. The organism may not use every step.

Genes:
  rpoB (LV478_17960): DNA-directed RNA polymerase subunit beta [K03043; EC 2.7.7.6]
  rpoC (LV478_17955): DNA-directed RNA polymerase subunit beta' [K03046; EC 2.7.7.6]
  LV478_17810: DNA-directed RNA polymerase subunit alpha [K03040; EC 2.7.7.6]
  rpoZ (LV478_08500): DNA-directed RNA polymerase subunit omega [K03060; EC 2.7.7.6]

The pathway described above: RNA polymerase - Komagataeibacter oboediens
KEGG pathway koi03020
Class: Genetic Information Processing > Transcription
